One subsystem of EMBL GEMs Pseudodesulfovibrio aespoeensis Aspo 2, a genome-scale metabolic model of Pseudodesulfovibrio aespoeensis Aspo 2: 7 reactions and 8 genes.
The model file names no subsystems; reactions are grouped by the subsystem or pathway that their identifiers have in BiGG, VMH, KEGG or MetaCyc, so a group may be only a fragment of its pathway.

- Chorismate + H+ + IMP + Phosphoenolpyruvate => CO2 + 2 Phosphate + Pyruvate + Futalosine in the cytosol. Futalosine synthase, encoded by WP_013515143.1.
- H2O + Futalosine => Hypoxanthine + De-hypoxanthine futalosine in the cytosol. Futalosine hydrolase (EC 3.2.2.26), encoded by WP_013513748.1.
- 2 S-Adenosyl-L-methionine + 2 Flavodoxin reduced + De-hypoxanthine futalosine => 2 5'-Deoxyadenosine + 2 Flavodoxin semi oxidized + 2 L-Methionine + Cyclic de-hypoxanthine futalosine in the cytosol. Dehypoxanthinylfutalosine cyclase, encoded by WP_013515142.1 or WP_041271753.1.
- Cyclic de-hypoxanthine futalosine => 1,4-Dihydroxy-2-naphthoate + D-Glyceraldehyde in the cytosol. 1,4-dihydroxy-6-naphthoate synthase, encoded by WP_013515139.1.
- D-4'-Phosphopantothenate + CTP + L-Cysteine => N-((R)-4-Phosphopantothenoyl)-L-cysteine + CDP + H+ + Phosphate in the cytosol. Phosphopantothenate-cysteine ligase (EC 6.3.2.5), encoded by WP_013516221.1.
- 2 S-Adenosyl-L-methionine + Coproporphyrinogen III + 2 Nicotinamide adenine dinucleotide phosphate - reduced + 2 Ferredoxin (oxidized form 4:2) => 2 CO2 + 2 5'-Deoxyadenosine + 2 H+ + 2 L-Methionine + 2 Nicotinamide adenine dinucleotide phosphate + Protoporphyrinogen IX + 2 Ferredoxin (reduced form 4:2) in the cytosol. Oxygen Independent coproporphyrinogen-III oxidase, encoded by WP_013513143.1.
- 2-C-methyl-D-erythritol 2,4-cyclodiphosphate + H+ + Ferredoxin (reduced form 4:2) => 1-hydroxy-2-methyl-2-(E)-butenyl 4-diphosphate + H2O + Ferredoxin (oxidized form 4:2) in the cytosol. 2C-methyl-D-erythritol 2,4 cyclodiphosphate dehydratase, encoded by WP_013515285.1.

Subsystem: Vitamins and Cofactor Biosynthesis